# Riboflavin metabolism - Mycobacterium paragordonae
KEGG pathway mpag00740
Organism: Mycobacterium paragordonae (Prokaryotes > Bacteria > Actinomycetota > Mycobacterium)
The steps and any description are KEGG's general ones. This genome's genes are matched to them by orthology.
Class: Metabolism > Metabolism of cofactors and vitamins

[Riboflavin biosynthesis, plants and bacteria, GTP => riboflavin/FMN/FAD (module M00125, partly present)]
(1) GTP => 2,5-Diamino-6-(5-phospho-D-ribosylamino)pyrimidin-4(3H)-one. GTP + 4 H2O <=> Formate + 2,5-Diamino-6-(5-phospho-D-ribosylamino)pyrimidin-4(3H)-one + 2 Orthophosphate (R00425, EC 3.5.4.25). Catalysed by 3,4-dihydroxy 2-butanone 4-phosphate synthase / GTP cyclohydrolase II: C0J29_12645, C0J29_16410.
(2) 2,5-Diamino-6-(5-phospho-D-ribosylamino)pyrimidin-4(3H)-one => 5-Amino-6-(5'-phosphoribosylamino)uracil. 2,5-Diamino-6-(5-phospho-D-ribosylamino)pyrimidin-4(3H)-one + H2O <=> 5-Amino-6-(5'-phosphoribosylamino)uracil + Ammonia (R03459, EC 3.5.4.26). Catalysed by diaminohydroxyphosphoribosylaminopyrimidine deaminase / 5-amino-6-(5-phosphoribosylamino)uracil reductase: ribD (C0J29_12625).
(3) 5-Amino-6-(5'-phosphoribosylamino)uracil => 5-Amino-6-(5'-phospho-D-ribitylamino)uracil. 5-Amino-6-(5'-phospho-D-ribitylamino)uracil + NADP+ <=> 5-Amino-6-(5'-phosphoribosylamino)uracil + NADPH + H+ (R03458, EC 1.1.1.193). Catalysed by diaminohydroxyphosphoribosylaminopyrimidine deaminase / 5-amino-6-(5-phosphoribosylamino)uracil reductase: ribD.
(4) 5-Amino-6-(5'-phospho-D-ribitylamino)uracil => 5-Amino-6-(1-D-ribitylamino)uracil. Reaction R07280. No gene is listed for this step.
(5) New starting compound: D-Ribulose 5-phosphate => L-3,4-Dihydroxybutan-2-one 4-phosphate. D-Ribulose 5-phosphate <=> L-3,4-Dihydroxybutan-2-one 4-phosphate + Formate (R07281, EC 4.1.99.12). Catalysed by 3,4-dihydroxy 2-butanone 4-phosphate synthase / GTP cyclohydrolase II: C0J29_12645, C0J29_16410.
(6) 5-Amino-6-(1-D-ribitylamino)uracil + L-3,4-Dihydroxybutan-2-one 4-phosphate => 6,7-Dimethyl-8-(D-ribityl)lumazine. 5-Amino-6-(1-D-ribitylamino)uracil + L-3,4-Dihydroxybutan-2-one 4-phosphate <=> 6,7-Dimethyl-8-(D-ribityl)lumazine + 2 H2O + Orthophosphate (R04457, EC 2.5.1.78). Catalysed by 6,7-dimethyl-8-ribityllumazine synthase: C0J29_12650.
(7) 6,7-Dimethyl-8-(D-ribityl)lumazine => Riboflavin. 2 6,7-Dimethyl-8-(D-ribityl)lumazine <=> Riboflavin + 5-Amino-6-(1-D-ribitylamino)uracil (R00066, EC 2.5.1.9). Catalysed by riboflavin synthase: C0J29_12640.
(8) Riboflavin => FMN. ATP + Riboflavin <=> ADP + FMN (R00549, EC 2.7.1.26). Catalysed by riboflavin kinase / FMN adenylyltransferase: C0J29_11025.
(9) FMN => FAD. ATP + FMN <=> Diphosphate + FAD (R00161, EC 2.7.7.2). Catalysed by riboflavin kinase / FMN adenylyltransferase: C0J29_11025.

[Further reactions]
  Reduced FMN => Dimethylbenzimidazole. Reduced FMN + Oxygen <=> Dimethylbenzimidazole + D-Erythrose 4-phosphate + H2O (R09083, EC 1.13.11.79). Catalysed by 5,6-dimethylbenzimidazole synthase: bluB (C0J29_03090).
  Dimethylallyl phosphate + Reduced FMN => Prenylated FMNH2. Dimethylallyl phosphate + Reduced FMN <=> Prenylated FMNH2 + Orthophosphate (R11225, EC 2.5.1.129). Catalysed by flavin prenyltransferase: C0J29_07685.
